L-phenylalanine biosynthesis in Solibaculum mannosilyticum

Class: Amino-acid biosynthesis. Proteins placed by automatic annotation (unreviewed entries).

Sub-pathway: phenylpyruvate from prephenate
Step 1 of 1: prephenate dehydratase (EC 4.2.1.51); chorismate mutase (EC 5.4.99.5). Genes: pheA (C12CBH8_18010, A0A7I8D5Z7)
  prephenate + H(+) = 3-phenylpyruvate + CO2 + H2O [RHEA:21648]
  chorismate = prephenate [RHEA:13897]
